# Integrated stress response (ISR) signaling pathway - Berryella intestinalis
KEGG pathway cbac04156
Organism: Berryella intestinalis (Prokaryotes > Bacteria > Actinomycetota > Berryella)
Projected from a reference pathway through KEGG orthologs, so not all of it need apply to this organism.
Only part of this genome's gene assignments is listed here.
Class: Cellular Processes > Cell growth and death

Genes:
- dnaK (JI75_00940): molecular chaperone DnaK [K04043]
- groEL (JI75_02200): molecular chaperone GroEL [K04077; EC 5.6.1.7]
- JI75_01740: molecular chaperone HtpG [K04079]
